Predicted complex PEA15-SPR-SRGAP3-ZGRF1
Organism: Homo sapiens
Complex Portal accession: CPX-14286

Components:
SRGAP3 (SLIT-ROBO Rho GTPase-activating protein 3, UniProt O43295)
SPR (Sepiapterin reductase, UniProt P35270)
PEA15 (Astrocytic phosphoprotein PEA-15, UniProt Q15121)
ZGRF1 (5'-3' DNA helicase ZGRF1, UniProt Q86YA3)

hu.MAP: huMAP3_06484.1
Evidence: machine learning method evidence used in automatic assertion (ECO:0008004)